L-phenylalanine biosynthesis in Deinococcus peraridilitoris DSM 19664

Class: Amino-acid biosynthesis. Proteins placed by automatic annotation (unreviewed entries).

Sub-pathway: phenylpyruvate from prephenate
Step 1 of 1: prephenate dehydratase (EC 4.2.1.51). Genes: Deipe_1911 (L0A0P4), Deipe_3508 (L0A7A6)
  prephenate + H(+) = 3-phenylpyruvate + CO2 + H2O [RHEA:21648]
